Pathway: Lysine biosynthesis - Opitutaceae bacterium TAV5
KEGG pathway obt00300
Organism: Opitutaceae bacterium TAV5 (Prokaryotes > Bacteria > Verrucomicrobiota > unclassified Opitutaceae)
The steps and any description are KEGG's general ones. This genome's genes are matched to them by orthology.
Class: Metabolism > Amino acid metabolism

Lysine biosynthesis, DAP aminotransferase pathway, aspartate => lysine (module M00527, complete in this genome)
(1) L-Aspartate => 4-Phospho-L-aspartate. ATP + L-Aspartate <=> ADP + 4-Phospho-L-aspartate (R00480, EC 2.7.2.4). Catalysed by aspartate kinase: OPIT5_19755.
(2) 4-Phospho-L-aspartate => L-Aspartate 4-semialdehyde. L-Aspartate 4-semialdehyde + Orthophosphate + NADP+ <=> 4-Phospho-L-aspartate + NADPH + H+ (R02291, EC 1.2.1.11). Catalysed by aspartate-semialdehyde dehydrogenase: OPIT5_02090.
(3) L-Aspartate 4-semialdehyde => (2S,4S)-4-Hydroxy-2,3,4,5-tetrahydrodipicolinate. L-Aspartate 4-semialdehyde + Pyruvate <=> (2S,4S)-4-Hydroxy-2,3,4,5-tetrahydrodipicolinate + H2O (R10147, EC 4.3.3.7). Catalysed by 4-hydroxy-tetrahydrodipicolinate synthase: OPIT5_02855, OPIT5_23775, OPIT5_26010.
(4) (2S,4S)-4-Hydroxy-2,3,4,5-tetrahydrodipicolinate => 2,3,4,5-Tetrahydrodipicolinate. 2,3,4,5-Tetrahydrodipicolinate + NAD+ + H2O <=> (2S,4S)-4-Hydroxy-2,3,4,5-tetrahydrodipicolinate + NADH + H+ (R04198, EC 1.17.1.8). Catalysed by 4-hydroxy-tetrahydrodipicolinate reductase: OPIT5_02860. Alternatively: 2,3,4,5-Tetrahydrodipicolinate + NADP+ + H2O <=> (2S,4S)-4-Hydroxy-2,3,4,5-tetrahydrodipicolinate + NADPH + H+ (R04199, EC 1.17.1.8). Catalysed by 4-hydroxy-tetrahydrodipicolinate reductase: OPIT5_02860.
(5) 2,3,4,5-Tetrahydrodipicolinate <=> LL-2,6-Diaminoheptanedioate. LL-2,6-Diaminoheptanedioate + 2-Oxoglutarate <=> 2,3,4,5-Tetrahydrodipicolinate + L-Glutamate + H2O (R07613, EC 2.6.1.83). Catalysed by LL-diaminopimelate aminotransferase: OPIT5_13320.
(6) LL-2,6-Diaminoheptanedioate <=> meso-2,6-Diaminoheptanedioate (R02735, EC 5.1.1.7). Catalysed by diaminopimelate epimerase: OPIT5_04180.
(7) meso-2,6-Diaminoheptanedioate => L-Lysine. meso-2,6-Diaminoheptanedioate <=> L-Lysine + CO2 (R00451, EC 4.1.1.20). Catalysed by diaminopimelate decarboxylase: OPIT5_20565.

Further reactions
  2-Oxoadipate <=> L-2-Aminoadipate. L-2-Aminoadipate + 2-Oxoglutarate <=> 2-Oxoadipate + L-Glutamate (R01939, EC 2.6.1.39). Catalysed by 2-aminoadipate transaminase: OPIT5_30855.
  N-Succinyl-2-L-amino-6-oxoheptanedioate <=> N-Succinyl-LL-2,6-diaminoheptanedioate. N-Succinyl-LL-2,6-diaminoheptanedioate + 2-Oxoglutarate <=> N-Succinyl-2-L-amino-6-oxoheptanedioate + L-Glutamate (R04475, EC 2.6.1.17). Catalysed by acetylornithine/N-succinyldiaminopimelate aminotransferase: OPIT5_17105.
  meso-2,6-Diaminoheptanedioate => UDP-N-acetylmuramoyl-L-alanyl-gamma-D-glutamyl-meso-2,6-diaminopimelate. ATP + UDP-N-acetylmuramoyl-L-alanyl-D-glutamate + meso-2,6-Diaminoheptanedioate <=> ADP + Orthophosphate + UDP-N-acetylmuramoyl-L-alanyl-gamma-D-glutamyl-meso-2,6-diaminopimelate (R02788, EC 6.3.2.13). Catalysed by UDP-N-acetylmuramoyl-L-alanyl-D-glutamate--2,6-diaminopimelate ligase: OPIT5_03545.
  UDP-N-acetylmuramoyl-L-alanyl-gamma-D-glutamyl-meso-2,6-diaminopimelate => UDP-N-acetylmuramoyl-L-alanyl-D-glutamyl-6-carboxy-L-lysyl-D-alanyl-D-alanine. ATP + UDP-N-acetylmuramoyl-L-alanyl-gamma-D-glutamyl-meso-2,6-diaminopimelate + D-Alanyl-D-alanine <=> ADP + Orthophosphate + UDP-N-acetylmuramoyl-L-alanyl-D-glutamyl-6-carboxy-L-lysyl-D-alanyl-D-alanine (R04617, EC 6.3.2.10). Catalysed by UDP-N-acetylmuramoyl-tripeptide--D-alanyl-D-alanine ligase: OPIT5_03550.
  L-Homoserine <=> L-Aspartate 4-semialdehyde. L-Homoserine + NAD+ <=> L-Aspartate 4-semialdehyde + NADH + H+ (R01773, EC 1.1.1.3). Catalysed by homoserine dehydrogenase: OPIT5_19750.
  L-Homoserine <=> L-Aspartate 4-semialdehyde. L-Homoserine + NADP+ <=> L-Aspartate 4-semialdehyde + NADPH + H+ (R01775, EC 1.1.1.3). Catalysed by homoserine dehydrogenase: OPIT5_19750.

Modules complete in this genome
  Lysine biosynthesis, DAP aminotransferase pathway, aspartate => lysine (M00527)
